L-threonine biosynthesis in Peteryoungia ipomoeae

Class: Amino-acid biosynthesis. Proteins placed by automatic annotation (unreviewed entries).

Sub-pathway: L-threonine from L-aspartate
Step 1 of 5: aspartate kinase (EC 2.7.2.4). Genes: FAA97_14695 (A0A4V4HMK4)
  L-aspartate + ATP = 4-phospho-L-aspartate + ADP [RHEA:23776]
Step 2 of 5: aspartate-semialdehyde dehydrogenase (EC 1.2.1.11). Genes: asd (FAA97_12830, A0A4S8NXK3)
  L-aspartate 4-semialdehyde + phosphate + NADP(+) = 4-phospho-L-aspartate + NADPH + H(+) [RHEA:24284]
Step 4 of 5: homoserine kinase (EC 2.7.1.39). Genes: thrB (FAA97_10975, A0A4S8P1K4)
  L-homoserine + ATP = O-phospho-L-homoserine + ADP + H(+) [RHEA:13985]
Step 5 of 5: threonine synthase (EC 4.2.3.1). Genes: FAA97_10930 (A0A4S8NZE5)
  O-phospho-L-homoserine + H2O = L-threonine + phosphate [RHEA:10840]

Not placed at a step:
Other members. Genes: FAA97_03710 (A0A4S8P7A1)
